Organism: Shimia litoralis. Proteins placed by automatic annotation (unreviewed entries).

Sub-pathway: GMP from XMP (L-Gln route)
Step 1 of 1: GMP synthase (glutamine-hydrolyzing) (EC 6.3.5.2). Genes: guaA (FAP39_07550, A0A4U7N9F4)
  XMP + L-glutamine + ATP + H2O = GMP + L-glutamate + AMP + diphosphate + 2 H(+) [RHEA:11680]

Pathway: GMP biosynthesis (purine metabolism) in Shimia litoralis.
